Pathway: Butanoate metabolism - Vibrio breoganii
KEGG pathway vbr00650
Organism: Vibrio breoganii (Prokaryotes > Bacteria > other Gammaproteobacteria > Vibrio)
Projected from a reference pathway through KEGG orthologs, so not all of it need apply to this organism.
Class: Metabolism > Carbohydrate metabolism

[Reactions]
Succinate <=> Fumarate. Quinone + Succinate <=> Hydroquinone + Fumarate (R02164, EC 1.3.5.1). Catalysed by succinate dehydrogenase flavoprotein subunit: A6E01_09220; succinate dehydrogenase iron-sulfur subunit: A6E01_09215; succinate dehydrogenase cytochrome b subunit: A6E01_09230; succinate dehydrogenase membrane anchor subunit: A6E01_09225; succinate dehydrogenase flavoprotein subunit: A6E01_12005; succinate dehydrogenase iron-sulfur subunit: A6E01_12010; succinate dehydrogenase subunit C: A6E01_12015.
Butanal => Butanoyl-CoA. Butanal + CoA + NAD+ <=> Butanoyl-CoA + NADH + H+ (R01172, EC 1.2.1.10). Catalysed by acetaldehyde dehydrogenase / alcohol dehydrogenase: A6E01_04065.
Crotonoyl-CoA => Butanoyl-CoA. Butanoyl-CoA + NAD+ <=> Crotonoyl-CoA + NADH + H+ (R01171, EC 1.3.1.44). Catalysed by enoyl-[acyl-carrier protein] reductase / trans-2-enoyl-CoA reductase (NAD+): A6E01_05885, A6E01_16260.
Crotonoyl-CoA <=> (S)-3-Hydroxybutanoyl-CoA. (S)-3-Hydroxybutanoyl-CoA <=> Crotonoyl-CoA + H2O (R03026, EC 4.2.1.17). Catalysed by 3-hydroxyacyl-CoA dehydrogenase / enoyl-CoA hydratase / 3-hydroxybutyryl-CoA epimerase: A6E01_08575; 3-hydroxyacyl-CoA dehydrogenase / enoyl-CoA hydratase / 3-hydroxybutyryl-CoA epimerase / enoyl-CoA isomerase: A6E01_12975.
(S)-3-Hydroxybutanoyl-CoA <=> Acetoacetyl-CoA. (S)-3-Hydroxybutanoyl-CoA + NAD+ <=> Acetoacetyl-CoA + NADH + H+ (R01975, EC 1.1.1.35). Catalysed by 3-hydroxyacyl-CoA dehydrogenase / enoyl-CoA hydratase / 3-hydroxybutyryl-CoA epimerase: A6E01_08575; 3-hydroxyacyl-CoA dehydrogenase / enoyl-CoA hydratase / 3-hydroxybutyryl-CoA epimerase / enoyl-CoA isomerase: A6E01_12975.
(S)-3-Hydroxybutanoyl-CoA <=> (R)-3-Hydroxybutanoyl-CoA (R03276, EC 5.1.2.3). Catalysed by 3-hydroxyacyl-CoA dehydrogenase / enoyl-CoA hydratase / 3-hydroxybutyryl-CoA epimerase: A6E01_08575; 3-hydroxyacyl-CoA dehydrogenase / enoyl-CoA hydratase / 3-hydroxybutyryl-CoA epimerase / enoyl-CoA isomerase: A6E01_12975.
Glutaconyl-1-CoA => Crotonoyl-CoA. Glutaconyl-1-CoA <=> Crotonoyl-CoA + CO2 (R03028, EC 1.3.8.6, 7.2.4.5). Catalysed by carboxybiotin decarboxylase: A6E01_10720.

[Compounds on the reference map, across all species]
Pyruvate; Acetyl-CoA; L-Glutamate; 2-Oxoglutarate; Succinate; Succinyl-CoA; Fumarate; Methanol; Butanoyl-CoA; Acetoacetate; Acetone; Succinate semialdehyde; Butanoic acid; Acetoacetyl-CoA; 4-Aminobutanoate; (S)-3-Hydroxy-3-methylglutaryl-CoA; (R)-Malate; Diacetyl; (R)-Acetoin; Crotonoyl-CoA; 4-Hydroxybutanoic acid; (R)-3-Hydroxybutanoate; (S)-3-Hydroxybutanoyl-CoA; Maleic acid; Butanal; (S)-Acetoin; Propan-2-ol; Vinylacetyl-CoA; Glutaconyl-1-CoA; Butanoylphosphate; 2-Hydroxyglutarate; (R,R)-Butane-2,3-diol; (S,S)-Butane-2,3-diol; 2-Hydroxyglutaryl-CoA; (R)-3-Hydroxybutanoyl-CoA; (R)-3-((R)-3-Hydroxybutanoyloxy)butanoate; (S)-2-Acetolactate; 1-Butanol; Poly-beta-hydroxybutyrate; 3-Butynoate; 3-Butyn-1-al; 3-Butyn-1-ol; 4-Hydroxybutyryl-CoA; Methyl acetate; meso-2,3-Butanediol; Propane; Butane

[Related pathways]
Glycolysis / Gluconeogenesis; Citrate cycle (TCA cycle); Alanine, aspartate and glutamate metabolism; Arginine and proline metabolism; Pyruvate metabolism; Vitamin B6 metabolism
